# SARDH
Organism: Homo sapiens
Evidence: text mining, prediction, high-throughput screens or automatic expansion of pathway diagrams; not curated as such by hand
Identifier: Q9UL12
Protein name: Sarcosine dehydrogenase, mitochondrial

Text-mined or predicted regulation:
Transcription factors without a cited paper, each regulates transcription of SARDH: ASCL1, CUX1, ETV4, HNF4G, HSF1, KDM5B, MAX, MYB, MYC, MYCN, MYOD1, NFYA, NR2F1, NR2F6, TFAP4, TWIST1, ZNF143, ZNF175 [ReMap, DoRothEA confidence D]; CEBPA, EGR1, ESR1, ETS1, FOS, FOXA1, FOXP1, TFAP2C [PAZAR, DoRothEA confidence D]; CTCF, ZNF263 [PAZAR, ReMap, DoRothEA confidence B]; HNF4A [ENCODE-proximal, PAZAR, ReMap, DoRothEA confidence B]; SREBF2 [JASPAR, ReMap, DoRothEA confidence C]